Organism: Chenopodium quinoa
Source: MapMan bin assignment (MapMan store resource 546)

Genes assigned to this bin (4):
aur62004834-ra, aur62011852-ra, aur62024697-ra, aur62040922-ra

MapMan bin: Chromatin organisation > post-translational histone modification > histone methylation > JmjC-domain histone demethylase activities > histone demethylase (PKDM7)
Identifier: 12.3.1.4.5
Parent bin: Chromatin organisation > post-translational histone modification > histone methylation > JmjC-domain histone demethylase activities
